L-leucine biosynthesis in Pseudodesulfovibrio alkaliphilus

Class: Amino-acid biosynthesis. Proteins placed by automatic annotation (unreviewed entries).

Sub-pathway: L-leucine from 3-methyl-2-oxobutanoate
Step 1 of 4: 2-isopropylmalate synthase (EC 2.3.3.13). Genes: leuA (GKC30_05120, A0A7K1KLQ1)
  3-methyl-2-oxobutanoate + acetyl-CoA + H2O = (2S)-2-isopropylmalate + CoA + H(+) [RHEA:21524]
Step 2 of 4: 3-isopropylmalate dehydratase (EC 4.2.1.33). Genes: leuC (GKC30_05125, A0A7K1KLQ4), leuD (GKC30_05130, A0A7K1KLT8)
  (2R,3S)-3-isopropylmalate = (2S)-2-isopropylmalate [RHEA:32287]
Step 3 of 4: 3-isopropylmalate dehydrogenase (EC 1.1.1.85). Genes: leuB (GKC30_05135, A0A7K1KM38)
  (2R,3S)-3-isopropylmalate + NAD(+) = 4-methyl-2-oxopentanoate + CO2 + NADH [RHEA:32271]
Step 4 of 4: branched-chain-amino-acid transaminase (EC 2.6.1.42). Genes: ilvE (GKC30_10990, A0A7K1KQM4)
  L-valine + 2-oxoglutarate = 3-methyl-2-oxobutanoate + L-glutamate [RHEA:24813]
  L-leucine + 2-oxoglutarate = 4-methyl-2-oxopentanoate + L-glutamate [RHEA:18321]
  L-isoleucine + 2-oxoglutarate = (S)-3-methyl-2-oxopentanoate + L-glutamate [RHEA:24801]
